Pathway: Arrhythmogenic right ventricular cardiomyopathy - Myotis yumanensis (Yuma myotis)
KEGG pathway myum05412
Organism: Myotis yumanensis (Yuma myotis) (Eukaryotes > Animals > Mammals > Chiroptera)
Genes are placed on KEGG's reference pathway by orthology. The organism may not use every step.
Class: Human Diseases > Cardiovascular disease

[Interactions and regulation (reference wiring, genes placed by orthology)]
  LAMA2/LAMA1 binds DAG1.
  DAG1 binds DAG1.
  SSPN binds the complex of SGCD + SGCG/SGCZ + SGCB + SGCA/SGCE.
  The complex of SGCD + SGCG/SGCZ + SGCB + SGCA/SGCE binds DAG1.
  CAV3 binds NOS1.
  NOS1 binds the complex of SNTA1/SNTB1/SNTB2 + DTNA.
  Calcium cation activates RYR2.
  CDH2 binds CDH2.
  CTNNB1 activates TCF7/TCF7L2/LEF1.
  JUP activates TCF7/TCF7L2/LEF1.
  DSC2 has lost its interaction with DSC2.
  DSG2 has lost its interaction with DSG2.
  DSC2 has lost its interaction with DSG2.
  GJA1 binds GJA1.
  DSG2 has lost its interaction with DSC2.

[Genes]
  CTNNB1 (138992675): catenin beta 1 [K02105]
  TCF7 (139010487): transcription factor 7 [K02620]
  TCF7L2 (139021727): transcription factor 7-like 2 [K04491]
  LEF1 (139022398): lymphoid enhancer-binding factor 1 [K04492]
  CACNA1C (139006798): voltage-dependent calcium channel L type alpha-1C [K04850]
  CACNA1D (138992215): voltage-dependent calcium channel L type alpha-1D [K04851]
  CACNA1S (138999339): voltage-dependent calcium channel L type alpha-1S [K04857]
  CACNA2D1 (139016306): voltage-dependent calcium channel alpha-2/delta-1 [K04858]
  CACNA2D2 (138992492): voltage-dependent calcium channel alpha-2/delta-2 [K04859]
  CACNA2D3 (138992221): voltage-dependent calcium channel alpha-2/delta-3 [K04860]
  CACNA2D4 (139006308): voltage-dependent calcium channel alpha-2/delta-4 [K04861]
  CACNB1 (138994468): voltage-dependent calcium channel beta-1 [K04862]
  CACNB2 (139021793): voltage-dependent calcium channel beta-2 [K04863]
  CACNG1 (138994037): voltage-dependent calcium channel gamma-1 [K04866]
  CACNG2 (139007523): voltage-dependent calcium channel gamma-2 [K04867]
  CACNG3 (139008352): voltage-dependent calcium channel gamma-3 [K04868]
  CACNG4 (138993808): voltage-dependent calcium channel gamma-4 [K04869]
  CACNG5 (138994411): voltage-dependent calcium channel gamma-5 [K04870]
  CACNG6 (138999462): voltage-dependent calcium channel gamma-6 [K04871]
  CACNG7 (138999466): voltage-dependent calcium channel gamma-7 [K04872]
  CACNG8 (138999798): voltage-dependent calcium channel gamma-8 [K04873]
  RYR2 (138999228): ryanodine receptor 2 [K04962]
  LAMA2 (139012162): laminin, alpha 1/2 [K05637]
  LAMA1 (139014008): laminin, alpha 1/2 [K05637]
  CTNNA1 (139010440): catenin alpha [K05691]
  CTNNA2 (139020042): catenin alpha [K05691]
  CTNNA3 (139021954): catenin alpha [K05691]
  ACTG1 (138995123): actin beta/gamma 1 [K05692]
  ACTB (139010167): actin beta/gamma 1 [K05692]
  ITGB1 (139019888): (RefSeq) integrin beta-1 [K05719]
  SLC8A2 (138999859): (RefSeq) sodium\/calcium exchanger 2 isoform X1 [K05849]
  SLC8A3 (139012033): (RefSeq) sodium\/calcium exchanger 3 isoform X1 [K05849]
  SLC8A1 (139019843): (RefSeq) sodium\/calcium exchanger 1 isoform X1 [K05849]
  ATP2A3 (138994953): P-type Ca2+ transporter type 2A [K05853; EC 7.2.2.10]
  ATP2A2 (138998004): P-type Ca2+ transporter type 2A [K05853; EC 7.2.2.10]
  ATP2A1 (139009262): P-type Ca2+ transporter type 2A [K05853; EC 7.2.2.10]
  DAG1 (138992459): dystroglycan 1 [K06265]
  ITGA2B (138995118): integrin alpha-IIb isoform X1 [K06476]
  ITGA1 (139008480): integrin alpha-1 [K06480]
  ITGA2 (139008478): integrin alpha-2 [K06481]
  ITGA3 (138994774): integrin alpha-3 [K06482]
  ITGA4 (139015186): integrin alpha-4 isoform X1 [K06483]
  ITGA5 (139007066): integrin alpha-5 [K06484]
  ITGA6 (139015231): integrin alpha-6 isoform X1 [K06485]
  ITGAV (139014844): (RefSeq) integrin alpha-V [K06487]
  ITGB3 (138994073): integrin beta-3 isoform X1 [K06493]
  ITGB4 (138994699): (RefSeq) integrin beta-4 isoform X1 [K06525]
  ITGA7 (139007061): (RefSeq) integrin alpha-7 isoform X1 [K06583]
  ITGA8 (139019522): (RefSeq) integrin alpha-8 [K06584]
  ITGA9 (138992720): (RefSeq) integrin alpha-9 [K06585]
  ITGA10 (138995740): (RefSeq) integrin alpha-10 [K06586]
  ITGB5 (139003922): (RefSeq) integrin beta-5 [K06588]
  ITGB6 (139015290): (RefSeq) integrin beta-6 isoform X1 [K06589]
  ITGB7 (139007091): (RefSeq) integrin beta-7 [K06590]
  ITGB8 (139016399): (RefSeq) integrin beta-8 isoform X1 [K06591]
  CDH2 (139014244): (RefSeq) cadherin-2 [K06736]
  GJA1 (139012133): gap junction alpha-1 protein [K07372]
  DSG2 (139014239): (RefSeq) desmoglein-2 isoform X1 [K07597]
  DSC2 (139014242): (RefSeq) desmocollin-2 isoform X1 [K07601]
  DES (139015041): desmin [K07610]
  JUP (138994926): junction plakoglobin [K10056]
  DSP (139003645): desmoplakin [K10381]
  SGCD (139010284): delta-sarcoglycan [K12563]
  SGCG (139005116): gamma-sarcoglycan [K12564]
  SGCA (138993645): alpha-sarcoglycan [K12565]
  SGCB (138995930): beta-sarcoglycan [K12566]
  LMNA (138995406): lamin A/C [K12641]
  PKP2 (139007229): plakophilin 2 [K12642]
  CAV3 (138992678): (RefSeq) caveolin-3 [K12959]
  NOS1 (138997673): nitric-oxide synthase, brain [K13240; EC 1.14.13.39]
  ACTN2 (138999277): (RefSeq) alpha-actinin-2 isoform X1 [K21073]
  ACTN3 (139018787): (RefSeq) alpha-actinin-3 isoform X1 [K21073]
  SSPN (139007262): sarcospan [K22194]
  SNTA1 (139013814): alpha-syntrophin [K24063]
  SNTB1 (138993274): beta-syntrophin [K24064]
  SNTB2 (138996826): beta-syntrophin [K24064]
  DTNA (139014228): dystrobrevin alpha [K26998]
  SGCE (139016356): epsilon-sarcoglycan [K27061]
  SGCZ (139004858): zeta-sarcoglycan [K27062]
